AGORA2 Klebsiella michiganensis FDAARGOS 66: Folate metabolism
Organism: Klebsiella michiganensis FDAARGOS 66
21 reactions and 17 genes.
Reactions are grouped by the subsystem they have in other AGORA2 strains.

1. 4-amino-4-deoxychorismate synthase (ADCS), EC 2.6.1.85
   chorismate + L-glutamine → 4-amino-4-deoxychorismate + L-glutamate  (cytoplasm)
   Genes: Klebsiella_michiganensis_FDAARGOS_66__.RAST.CDS.1474 or Klebsiella_michiganensis_FDAARGOS_66__.RAST.CDS.4440 or Klebsiella_michiganensis_FDAARGOS_66__.RAST.CDS.5638

2. 4-aminobenzoate synthase (ADCL), EC 4.1.3.38
   4-amino-4-deoxychorismate → 4-Aminobenzoate + H+ + Pyruvate  (cytoplasm)
   Genes: Klebsiella_michiganensis_FDAARGOS_66__.RAST.CDS.4273

3. dihydropteroate synthase (DHPS), EC 2.5.1.15
   2-Amino-4-hydroxy-6-hydroxymethyl-7,8-dihydropteridine + 4-Aminobenzoate → Dihydropteroate + H2O  (cytoplasm)
   Genes: Klebsiella_michiganensis_FDAARGOS_66__.RAST.CDS.1311

4. dihydrofolate synthase (DHFS), EC 6.3.2.12
   ATP + Dihydropteroate + L-glutamate → ADP + 7,8-Dihydrofolate + H+ + phosphate  (cytoplasm)
   Genes: Klebsiella_michiganensis_FDAARGOS_66__.RAST.CDS.6170 and Klebsiella_michiganensis_FDAARGOS_66__.RAST.CDS.6170

5. dihydrofolate reductase (DHFOR2), EC 1.5.1.3
   7,8-Dihydrofolate + NADP+ ⇌ Folate + NADPH  (cytoplasm)
   Genes: Klebsiella_michiganensis_FDAARGOS_66__.RAST.CDS.5277 or Klebsiella_michiganensis_FDAARGOS_66__.RAST.CDS.2799 or Klebsiella_michiganensis_FDAARGOS_66__.RAST.CDS.4678

6. Dihydrofolate Reductase (DHFR), EC 1.5.1.3
   7,8-Dihydrofolate + H+ + NADPH ⇌ NADP+ + 5,6,7,8-Tetrahydrofolate  (cytoplasm)
   Genes: Klebsiella_michiganensis_FDAARGOS_66__.RAST.CDS.5277 or Klebsiella_michiganensis_FDAARGOS_66__.RAST.CDS.2799 or Klebsiella_michiganensis_FDAARGOS_66__.RAST.CDS.4678

7. TetrahydrofolateL-glutamate gamma-ligase (ADP-forming) (FPGS_tm), EC 6.3.2.17
   ATP + L-glutamate + 5,6,7,8-Tetrahydrofolate → ADP + H+ + phosphate + Tetrahydrofolyl-[Glu](2)  (cytoplasm)
   Genes: Klebsiella_michiganensis_FDAARGOS_66__.RAST.CDS.6170 and Klebsiella_michiganensis_FDAARGOS_66__.RAST.CDS.6170

8. dihydropteroate synthase (FOLD3), EC 2.5.1.15
   2-Amino-4-hydroxy-6-hydroxymethyl-7,8-dihydropteridine diphosphate + 4-Aminobenzoate → Dihydropteroate + Diphosphate  (cytoplasm)
   Genes: Klebsiella_michiganensis_FDAARGOS_66__.RAST.CDS.1311

9. Folylpolyglutamate Synthetase (10Fthf) (FPGS7), EC 6.3.2.17
   10-Formyltetrahydrofolate + ATP + 4 L-glutamate → 10-formyltetrahydrofolate-[Glu](5) + ADP + 3 H2O + H+ + phosphate  (cytoplasm)
   Genes: Klebsiella_michiganensis_FDAARGOS_66__.RAST.CDS.6170 and Klebsiella_michiganensis_FDAARGOS_66__.RAST.CDS.6170

10. alkaline phosphatase (Dihydroneopterin) (AKP1), EC 3.1.3.1
   7,8-dihydroneopterin 3-triphosphate(4-) + 3 H2O → Dihydroneopterin + 2 H+ + 3 phosphate  (cytoplasm)
   Genes: Klebsiella_michiganensis_FDAARGOS_66__.RAST.CDS.3154

11. dihydroneopterin aldolase (DHNPA), EC 4.1.2.25
   Dihydroneopterin → 2-Amino-4-hydroxy-6-hydroxymethyl-7,8-dihydropteridine + glycolaldehyde  (cytoplasm)
   Genes: Klebsiella_michiganensis_FDAARGOS_66__.RAST.CDS.1186

12. 2-amino-4-hydroxy-6-hydroxymethyldihydropteridine diphosphokinase (HPPK), EC 2.7.6.3
   2-Amino-4-hydroxy-6-hydroxymethyl-7,8-dihydropteridine + ATP → 2-Amino-4-hydroxy-6-hydroxymethyl-7,8-dihydropteridine diphosphate + AMP + H+  (cytoplasm)
   Genes: Klebsiella_michiganensis_FDAARGOS_66__.RAST.CDS.2912

13. 5-Formethyltetrahydrofolate Cyclo-Ligase (FTHFCL), EC 6.3.3.2
   5-formyltetrahydrofolate(2-) + ATP → ADP + 5,10-Methenyltetrahydrofolate + phosphate  (cytoplasm)
   Genes: Klebsiella_michiganensis_FDAARGOS_66__.RAST.CDS.1068

14. Methenyltetrahydrofolate Cyclohydrolase (MTHFC), EC 3.5.4.9
   H2O + 5,10-Methenyltetrahydrofolate ⇌ 10-Formyltetrahydrofolate + H+  (cytoplasm)
   Genes: Klebsiella_michiganensis_FDAARGOS_66__.RAST.CDS.3323 and Klebsiella_michiganensis_FDAARGOS_66__.RAST.CDS.3323

15. formyltetrahydrofolate deformylase (FTHFD), EC 3.5.1.10
   10-Formyltetrahydrofolate + H2O → Formate + H+ + 5,6,7,8-Tetrahydrofolate  (cytoplasm)
   Genes: Klebsiella_michiganensis_FDAARGOS_66__.RAST.CDS.5520

16. Methylenetetrahydrofolate Dehydrogenase (NADP) (MTHFD), EC 1.5.1.5
   5,10-Methylenetetrahydrofolate + NADP+ ⇌ 5,10-Methenyltetrahydrofolate + NADPH  (cytoplasm)
   Genes: Klebsiella_michiganensis_FDAARGOS_66__.RAST.CDS.3323 and Klebsiella_michiganensis_FDAARGOS_66__.RAST.CDS.3323

17. methylenetetrahydrofolate reductase NADPH2 (METFR), EC 1.5.1.20
   5-Methyltetrahydrofolate + NADP+ ⇌ 2 H+ + 5,10-Methylenetetrahydrofolate + NADPH  (cytoplasm)
   Genes: Klebsiella_michiganensis_FDAARGOS_66__.RAST.CDS.2058

18. GTP 7, 8-8, 9-Dihydrolase (r0120), EC 3.5.4.16
   GTP + H2O → Formamidopyrimidine nucleoside triphosphate  (cytoplasm)
   Genes: Klebsiella_michiganensis_FDAARGOS_66__.RAST.CDS.6014

19. Formamidopyrimidine Nucleoside Triphosphate 7, 8-8, 9-Dihydrolase (r0775), EC 3.5.4.16
   Formamidopyrimidine nucleoside triphosphate + H2O → 2,5-Diaminopyrimidine nucleoside triphosphate + Formate + H+  (cytoplasm)
   Genes: Klebsiella_michiganensis_FDAARGOS_66__.RAST.CDS.6014

20. GTP 7, 8-8, 9-Dihydrolase (r0777), EC 3.5.4.16
   2,5-Diaminopyrimidine nucleoside triphosphate → 2,5-Diamino-6-(5-triphosphoryl-3,4-trihydroxy-2-oxopentyl)- amino-4-oxopyrimidine  (cytoplasm)
   Genes: Klebsiella_michiganensis_FDAARGOS_66__.RAST.CDS.6014

21. 2-Amino-4-Hydroxy-6- (Erythro-1, 2, 3-Trihydroxypropyl) Dihydropteridine Triphosphate 7, 8-8, 9-Dihydrolase (r0708), EC 3.5.4.16
   7,8-dihydroneopterin 3-triphosphate(4-) + H2O → 2,5-Diamino-6-(5-triphosphoryl-3,4-trihydroxy-2-oxopentyl)- amino-4-oxopyrimidine  (cytoplasm)
   Genes: Klebsiella_michiganensis_FDAARGOS_66__.RAST.CDS.6014

Genes: Klebsiella_michiganensis_FDAARGOS_66__.RAST.CDS.4273, Klebsiella_michiganensis_FDAARGOS_66__.RAST.CDS.1474, Klebsiella_michiganensis_FDAARGOS_66__.RAST.CDS.4440, Klebsiella_michiganensis_FDAARGOS_66__.RAST.CDS.5638, Klebsiella_michiganensis_FDAARGOS_66__.RAST.CDS.3154, Klebsiella_michiganensis_FDAARGOS_66__.RAST.CDS.5277, Klebsiella_michiganensis_FDAARGOS_66__.RAST.CDS.2799, Klebsiella_michiganensis_FDAARGOS_66__.RAST.CDS.4678, Klebsiella_michiganensis_FDAARGOS_66__.RAST.CDS.6170, Klebsiella_michiganensis_FDAARGOS_66__.RAST.CDS.1186, Klebsiella_michiganensis_FDAARGOS_66__.RAST.CDS.1311, Klebsiella_michiganensis_FDAARGOS_66__.RAST.CDS.1068, Klebsiella_michiganensis_FDAARGOS_66__.RAST.CDS.5520, Klebsiella_michiganensis_FDAARGOS_66__.RAST.CDS.2912, Klebsiella_michiganensis_FDAARGOS_66__.RAST.CDS.2058, Klebsiella_michiganensis_FDAARGOS_66__.RAST.CDS.3323, Klebsiella_michiganensis_FDAARGOS_66__.RAST.CDS.6014